Phospholipid metabolism in Aeromicrobium chenweiae

Class: Lipid metabolism. Proteins placed by automatic annotation (unreviewed entries).

Other members. Genes: C3E78_09695 (A0A2S0WMC8), C3E78_11245 (A0A2S0WN82)
